Organism: Olleya Bg11-27, genome GCF_002831645.1 (Bacteroidota); 17 of 23 orthologous groups of one pathway present.

- AroGA, 3-deoxy-D-arabino-heptulosonate 7-phosphate (DAHP) synthase (COG2876; EC 2.5.1.54): CW732_RS06285 (WP_101016927.1, 360 aa)
- AroB, 3-dehydroquinate synthetase (COG0337; EC 4.2.3.4): CW732_RS13550 (WP_101018739.1, 354 aa)
- AroQ, 3-dehydroquinate dehydratase (COG0757; EC 4.2.1.10): CW732_RS14270 (WP_101018874.1, 138 aa)
- AroE, Shikimate 5-dehydrogenase (COG0169; EC 1.1.1.25): CW732_RS08050 (WP_232735158.1, 255 aa)
- AroK, Shikimate kinase (COG0703; EC 2.7.1.71): CW732_RS09590 (WP_101018027.1, 171 aa)
- AroA, 5-enolpyruvylshikimate-3-phosphate synthase (COG0128; EC 2.5.1.19): CW732_RS06315 (WP_101016942.1, 410 aa)
- AroC, Chorismate synthase (COG0082; EC 4.2.3.5): CW732_RS12135 (WP_101018477.1, 353 aa)
- PheA, Chorismate mutase (COG1605; EC 5.4.99.5): CW732_RS06285 (WP_101016927.1, 360 aa)
- PheA2, Prephenate dehydratase (COG0077; EC 4.2.1.51): CW732_RS06270 (WP_101016922.1, 275 aa)
- TyrA, Prephenate dehydrogenase (COG0287; EC 1.3.1.12): CW732_RS06280 (WP_101020927.1, 283 aa)
- TrpE, Anthranilate/para-aminobenzoate synthases component I (COG0147): CW732_RS11280 (WP_101018323.1, 433 aa), CW732_RS18595 (WP_101020480.1, 464 aa)
- PabA, Anthranilate/para-aminobenzoate synthase component II (glutamine amidotransferase) (COG0512): CW732_RS18600 (WP_101020482.1, 187 aa)
- TrpD, Anthranilate phosphoribosyltransferase glycosyltransferase domain (COG0547; EC 2.4.2.18): CW732_RS18605 (WP_101020484.1, 330 aa)
- TrpF, Phosphoribosylanthranilate isomerase (COG0135; EC 5.3.1.24): CW732_RS18615 (WP_101020488.1, 211 aa)
- TrpC, Indole-3-glycerol phosphate synthase (COG0134; EC 4.1.1.48): CW732_RS18610 (WP_101020486.1, 261 aa)
- TrpA, Tryptophan synthase alpha chain (COG0159; EC 4.2.1.20): CW732_RS18630 (WP_101020492.1, 254 aa)
- TrpB, Tryptophan synthase beta chain (COG0133; EC 4.2.1.20): CW732_RS18620 (WP_101020490.1, 393 aa)
Not found in this genome: AroG1 (COG0722), AroG2 (COG3200), AroD (COG0710), AroK2 (COG1685), AroH (COG4401), TrpB2 (COG1350)

Pathway or system: Aromatic amino acid biosynthesis.
